Organism: Chryseobacterium hagamense. Proteins placed by automatic annotation (unreviewed entries).

Sub-pathway: 1,4-dihydroxy-2-naphthoate from chorismate
Step 2 of 7: 2-succinyl-5-enolpyruvyl-6-hydroxy-3-cyclohexene-1-carboxylic-acid synthase (EC 2.2.1.9). Genes: menD (CHA01nite_12030, A0A511YJX0)
  isochorismate + 2-oxoglutarate + H(+) = 5-enolpyruvoyl-6-hydroxy-2-succinyl-cyclohex-3-ene-1-carboxylate + CO2 [RHEA:25593]
Step 6 of 7: 1,4-dihydroxy-2-naphthoyl-CoA synthase (EC 4.1.3.36). Genes: menB (CHA01nite_04190, A0A511YHK7)
  2-succinylbenzoyl-CoA + H(+) = 1,4-dihydroxy-2-naphthoyl-CoA + H2O [RHEA:26562]

Pathway: 1,4-dihydroxy-2-naphthoate biosynthesis (quinol/quinone metabolism) in Chryseobacterium hagamense.
